Pathway: Valine, leucine and isoleucine degradation - Rodentibacter abscessus
KEGG pathway rabs00280
Organism: Rodentibacter abscessus (Prokaryotes > Bacteria > other Gammaproteobacteria > Rodentibacter)
Genes are placed on KEGG's reference pathway by orthology. The organism may not use every step.
Only part of this genome's gene assignments is listed here.
Class: Metabolism > Amino acid metabolism

[Reactions]
  L-Leucine <=> 4-Methyl-2-oxopentanoate. L-Leucine + 2-Oxoglutarate <=> 4-Methyl-2-oxopentanoate + L-Glutamate (R01090, EC 2.6.1.42). Catalysed by branched-chain amino acid aminotransferase: ilvE (THUN1654_09030).
  Enzyme N6-(dihydrolipoyl)lysine => Enzyme N6-(lipoyl)lysine. Enzyme N6-(dihydrolipoyl)lysine + NAD+ <=> Enzyme N6-(lipoyl)lysine + NADH + H+ (R07618, EC 1.8.1.4). Catalysed by dihydrolipoyl dehydrogenase: lpdA (THUN1654_10300).
  Acetyl-CoA <=> Acetoacetyl-CoA. 2 Acetyl-CoA <=> CoA + Acetoacetyl-CoA (R00238, EC 2.3.1.9). Catalysed by acetyl-CoA C-acetyltransferase: THUN1654_12860.
  L-Valine <=> 3-Methyl-2-oxobutanoic acid. L-Valine + 2-Oxoglutarate <=> 3-Methyl-2-oxobutanoic acid + L-Glutamate (R01214, EC 2.6.1.42). Catalysed by branched-chain amino acid aminotransferase: ilvE.
  2-Methyl-3-oxopropanoate => Propanoyl-CoA. 2-Methyl-3-oxopropanoate + CoA + NAD+ <=> Propanoyl-CoA + CO2 + NADH + H+ (R00922, EC 1.2.1.27). Catalysed by malonate-semialdehyde dehydrogenase (acetylating) / methylmalonate-semialdehyde dehydrogenase: THUN1654_07140.
  L-Isoleucine <=> (S)-3-Methyl-2-oxopentanoic acid. L-Isoleucine + 2-Oxoglutarate <=> (S)-3-Methyl-2-oxopentanoic acid + L-Glutamate (R02199, EC 2.6.1.42). Catalysed by branched-chain amino acid aminotransferase: ilvE.
